Organism: Draconibacterium sediminis. Proteins placed by automatic annotation (unreviewed entries).

Sub-pathway: ADP-L-glycero-beta-D-manno-heptose from D-glycero-beta-D-manno-heptose 7-phosphate
Step 4 of 4: ADP-glyceromanno-heptose 6-epimerase (EC 5.1.3.20). Genes: hldD (LH29_08990, A0A0D8JFW2)
  ADP-D-glycero-beta-D-manno-heptose = ADP-L-glycero-beta-D-manno-heptose [RHEA:17577]

Pathway: ADP-L-glycero-beta-D-manno-heptose biosynthesis (nucleotide-sugar biosynthesis) in Draconibacterium sediminis.
